MapMan bin: Enzyme classification > EC_3 hydrolases > EC_3.1 hydrolase acting on ester bond
Species: Coffea canephora
Database: MapMan bin assignment (PLAZA 5.0)
Identifier: 50.3.1
Parent bin: Enzyme classification > EC_3 hydrolases

Genes assigned to this bin (20):
Cc07_g08020, Cc06_g01850, Cc02_g12610, Cc10_g01100, Cc10_g01090, Cc06_g18100, Cc02_g00240, Cc02_g05090, Cc02_g24990, Cc02_g26110, Cc02_g20870, Cc11_g10000, Cc02_g12620, Cc06_g09360, Cc08_g11970, Cc08_g11980, Cc07_g08980, Cc01_g12340, Cc08_g09690, Cc11_g04440
